Fatty acid biosynthesis in Coprobacillus cateniformis

Class: Lipid metabolism. Proteins placed by automatic annotation (unreviewed entries).

Member: beta-ketoacyl-[acyl-carrier-protein] synthase III (EC 2.3.1.180). Genes: fabH (HMPREF9488_01179, E7G8U1)
  malonyl-[ACP] + acetyl-CoA + H(+) = 3-oxobutanoyl-[ACP] + CO2 + CoA [RHEA:12080]
Member: 3-oxoacyl-[acyl-carrier-protein] reductase (EC 1.1.1.100). Genes: HMPREF9488_01183 (E7G8U5)
  a (3R)-hydroxyacyl-[ACP] + NADP(+) = a 3-oxoacyl-[ACP] + NADPH + H(+) [RHEA:17397]
Member: beta-ketoacyl-[acyl-carrier-protein] synthase I (EC 2.3.1.41); beta-ketoacyl-[acyl-carrier-protein] synthase II (EC 2.3.1.179). Genes: HMPREF9488_01184 (E7G8U6)
  a fatty acyl-[ACP] + malonyl-[ACP] + H(+) = a 3-oxoacyl-[ACP] + holo-[ACP] + CO2 [RHEA:22836]
  (9Z)-hexadecenoyl-[ACP] + malonyl-[ACP] + H(+) = 3-oxo-(11Z)-octadecenoyl-[ACP] + holo-[ACP] + CO2 [RHEA:55040]
Other members. Genes: acpP (HMPREF9488_01174, E7G8T6), HMPREF9488_01175 (E7G8T7), acpP (HMPREF9488_01189, E7G8V1)
